A KEGG organism pathway
Organism: Bradyrhizobium commune (Prokaryotes > Bacteria > Alphaproteobacteria > Bradyrhizobium)
The steps and any description are KEGG's general ones. This genome's genes are matched to them by orthology.

[Genes]
- IC761_03860: aspartate/glutamate racemase family protein [K01779; EC 5.1.1.13]

Name of this pathway: Nonribosomal peptide structures - Bradyrhizobium commune
KEGG pathway bcou01054
Class: Metabolism > Metabolism of terpenoids and polyketides
